A KEGG organism pathway
Organism: Heliorestis convoluta (Prokaryotes > Bacteria > Clostridia > Heliorestis)
The steps and any description are KEGG's general ones. This genome's genes are matched to them by orthology.

[Genes]
fliE (FTV88_2068): flagellar hook-basal body complex protein FliE [K02408]
fliF (FTV88_2069): flagellar M-ring protein FliF [K02409]
fliG (FTV88_2070): flagellar motor switch protein FliG [K02410]
fliH (FTV88_2071): putative flagellar assembly protein FliH [K02411]
fliI (FTV88_2072): Flagellar protein export ATPase FliI [K02412; EC 7.4.2.8]
fliJ (FTV88_2073): flagellar export protein FliJ [K02413]
fliK (FTV88_2075): Flagellar hook-length control protein FliK [K02414]
fliL (FTV88_2080): flagellar basal body-associated FliL family protein [K02415]
fliM (FTV88_2081): Flagellar motor switch protein FliM [K02416]
fliNY (FTV88_2082): flagellar motor switch protein FliN/FliY [K02417]
fliO (FTV88_2084): flagellar biosynthesis, FliO family protein [K02418]
fliP (FTV88_2085): flagellar biosynthesis protein FliP [K02419]
fliQ (FTV88_2086): flagellar biosynthetic protein FliQ [K02420]
fliR (FTV88_2087): flagellar biosynthetic protein FliR [K02421]
flhA (FTV88_2089): flagellar biosynthesis protein FlhA [K02400]
flhB (FTV88_2088): flagellar biosynthetic protein FlhB [K02401]
flgB (FTV88_2066): flagellar basal-body rod protein FlgB [K02387]
flgC (FTV88_2067): flagellar basal-body rod protein FlgC [K02388]
flgD (FTV88_2076): flagellar hook capping - N-terminal region family protein [K02389]
flgE (FTV88_2078): flagellar hook protein FlgE [K02390]
flgF (FTV88_1025): flagellar hook-basal body family protein FlgF [K02391]
flgG (FTV88_1026): Flagellar basal-body rod protein FlgG [K02392]
flgJ (FTV88_3322): flagellar biosynthesis protein FlgJ, putative [K02395]
flgK (FTV88_1335): flagellar hook-associated protein FlgK [K02396]
FTV88_1336: flagellar hook-associated protein 3 [K02397]
FTV88_1368: bacterial flagellin helical region family protein [K02406]
FTV88_0277: flagellin [K02406]
FTV88_1345: flagellin [K02406]
FTV88_1346: flagellin [K02406]
FTV88_1348: flagellin [K02406]
FTV88_1367: flagellin domain protein [K02406]
FTV88_2789: flagellin domain protein [K02406]
FTV88_2800: flagellar hook-associated protein 3 [K02406]
FTV88_2802: flagellin [K02406]
FTV88_2815: flagellin [K02406]
fliD (FTV88_1355): flagellar hook-associated protein 2 [K02407]
FTV88_1356: Flagellar protein FliS [K02422]
FTV88_1366: flagellar export chaperone FliS [K02422]
motA (FTV88_0226): flagellar motor protein mota [K02556]
motB (FTV88_0227): flagellar motor protein MotB [K02557]
flgM (FTV88_1333): flagellar biosynthesis anti-sigma factor FlgM [K02398]
rpoD (FTV88_1692): RNA polymerase sigma factor RpoD [K03086]
FTV88_2097: RNA polymerase sigma factor [K02405]

Name of this pathway: Flagellar assembly - Heliorestis convoluta
KEGG pathway hcv02040
Class: Cellular Processes > Cell motility
